One subsystem of AGORA2 Butyrivibrio proteoclasticus B316, a genome-scale metabolic model of Butyrivibrio proteoclasticus B316, version 2.01: 24 reactions and 24 genes.

- H2O + Salicin 6-phosphate -> 2-(Hydroxymethyl)phenol + D-Glucose 6-phosphate in the cytosol. 6-phospho-beta-glucosidase (EC 3.2.1.86), no gene assigned.
- D-Glucose 6-phosphate <-> beta-D-glucose 6-phosphate in the cytosol. alpha-D-Glucose 6-phosphate ketol-isomerase (EC 5.3.1.9), encoded by BPR_RS00175.
- beta-D-glucose 6-phosphate <-> D-Fructose 6-phosphate in the cytosol. beta-D-Glucose 6-phosphate ketol-isomerase (EC 5.3.1.9), encoded by BPR_RS00175.
- ATP + D-Fructose 6-phosphate -> ADP + D-Fructose 1,6-bisphosphate + H+ in the cytosol. Phosphofructokinase (EC 2.7.1.11), encoded by BPR_RS05465 or BPR_RS01165 or BPR_RS14040 or BPR_RS13450.
- D-Fructose 1,6-bisphosphate <-> Dihydroxyacetone phosphate + Glyceraldehyde 3-phosphate in the cytosol. Fructose-Bisphosphate Aldolase (EC 4.1.2.13), encoded by BPR_RS14745.
- Dihydroxyacetone phosphate <-> Glyceraldehyde 3-phosphate in the cytosol. Triose-Phosphate Isomerase (EC 5.3.1.1), encoded by BPR_RS10380.
- Glyceraldehyde 3-phosphate + NAD+ + phosphate <-> 3-Phospho-D-glyceroyl phosphate + H+ + NADH in the cytosol. Glyceraldehyde-3-Phosphate Dehydrogenase (EC 1.2.1.12, 1.2.1.59), encoded by BPR_RS10390.
- 3-Phospho-D-glycerate + ATP <-> 3-Phospho-D-glyceroyl phosphate + ADP in the cytosol. Phosphoglycerate Kinase (EC 2.7.2.3), encoded by BPR_RS10385.
- D-Fructose 1,6-bisphosphate + H2O -> D-Fructose 6-phosphate + phosphate in the cytosol. Fructose-Bisphosphatase (EC 3.1.3.11), encoded by BPR_RS10555.
- D-Glucose 6-phosphate <-> D-Fructose 6-phosphate in the cytosol. Glucose-6-Phosphate Isomerase (EC 5.3.1.9), encoded by BPR_RS00175.
- beta D-Glucose 1-phosphate <-> beta-D-glucose 6-phosphate in the cytosol. phosphoglucomutase (EC 5.4.2.2), encoded by BPR_RS04690.
- D-Glucose 1-phosphate <-> D-Glucose 6-phosphate in the cytosol. Phosphoglucomutase (EC 5.4.2.2, 5.4.2.5, 5.4.2.8), no gene assigned.
- Acetaldehyde + H2O + NAD+ -> Acetate + 2 H+ + NADH in the cytosol. Aldehyde Dehydrogenase (Acetaldehyde, NAD) (EC 1.2.1.3, 1.2.1.5), encoded by BPR_RS05155.
- Acetate + ATP + CoA -> Acetyl-CoA + AMP + Diphosphate in the cytosol. Acetyl Coenzyme A Synthetase (EC 6.2.1.1), no gene assigned.
- D-Glycerate 2-phosphate <-> H2O + Phosphoenolpyruvate in the cytosol. Enolase (EC 4.2.1.11), no gene assigned.
- ADP + H+ + Phosphoenolpyruvate -> ATP + Pyruvate in the cytosol. Pyruvate Kinase (EC 2.7.1.40), encoded by BPR_RS00470.
- ATP + D-Fructose 1-phosphate -> ADP + D-Fructose 1,6-bisphosphate + H+ in the cytosol. fructose-1-phosphate kinase (EC 2.7.1.56), encoded by BPR_RS10650 and unknown gene.
- beta D-glucose <-> D-glucose in the cytosol. aldose 1-epimerase (glucose), reversible (EC 5.1.3.3), encoded by BPR_RS01185.
- ATP + D-glucose -> ADP + D-Glucose 6-phosphate + H+ in the cytosol. Hexokinase (D-Glucose:ATP) (EC 2.7.1.1, 2.7.1.2), encoded by BPR_RS15150 or BPR_RS00555.
- ATP + D-Glucose 1-phosphate + H+ -> ADP alpha-D-glucoside(2-) + Diphosphate in the cytosol. glucose-1-phosphate adenylyltransferase (EC 2.7.7.27), encoded by BPR_RS05360 and (BPR_RS05355 or BPR_RS01520 or BPR_RS01515).
- ATP + beta D-glucose -> ADP + beta-D-glucose 6-phosphate + H+ in the cytosol. ATPD-glucose 6-phosphotransferase (EC 2.7.1.1), encoded by BPR_RS15150 or BPR_RS00555.
- ATP + D-Tagatose 6-phosphate -> ADP + H+ + D-Tagatose 1,6-biphosphate in the cytosol. Phosphofructokinase (EC 2.7.1.11), encoded by (BPR_RS10650 and unknown gene) or (BPR_RS13450 or BPR_RS05465 or BPR_RS01165 or BPR_RS14040).
- D-Glycerate 2-phosphate <-> 3-Phospho-D-glycerate in the cytosol. Phosphoglycerate Mutase (EC 5.4.2.1, 5.4.2.11, 5.4.2.12), encoded by (BPR_RS19625 or BPR_RS07240) or BPR_RS06590.
- D-Glyceraldehyde + H2O + NAD+ <-> D-glycerate + 2 H+ + NADH in the cytosol. D-Glyceraldehyde:NAD+ Oxidoreductase Ec:1.2.1.3, encoded by BPR_RS05155.

Subsystem: Glycolysis/gluconeogenesis